Staphyloxanthin biosynthesis in Mucilaginibacter pallidiroseus

Class: Carotenoid biosynthesis. Proteins placed by automatic annotation (unreviewed entries).

Other members. Genes: FPZ43_13175 (A0A563U7W8), FPZ43_08955 (A0A563UF89)
